A KEGG organism pathway
Organism: Phaenicophaeus curvirostris (chestnut-breasted malkoha) (Eukaryotes > Animals > Birds > other Neoaves)
Derived from the reference map by orthology, which does not show that the pathway is active here.
Only part of this genome's gene assignments is listed here.

[Interactions and regulation (reference wiring, genes placed by orthology)]
* Key: -> activation, -| inhibition, => induced expression, =| repressed expression, --- binding, -+- dissociation, ..> indirect effect, -/- lost interaction, ... state change.
* VAMP1/138724796 [VAMP2] -> the complex of SNAP23 + STX1A
* VAMP4 -> the complex of SNAP23 + STX1A
* VAMP4 -> STX16
* YKT6 -> STX7
* BET1 -> the complex of SEC22B + GOSR2
* SEC22B -> the complex of BNIP1 + USE1 + STX18

[Genes]
* STX1A (138729615): syntaxin 1A [K04560]
* STX7 (138717904): syntaxin 7 [K08488]
* STX16 (138728268): syntaxin 16 [K08489]
* STX17 (138718761): syntaxin 17 [K08491]
* STX18 (138720268): syntaxin 18 [K08492]
* GOSR1 (138729557): Golgi SNAP receptor complex member 1 [K08495]
* GOSR2 (138731305): Golgi SNAP receptor complex member 2 [K08496]
* BNIP1 (138726871): protein transport protein SEC20 [K08497]
* BET1 (138721988): blocked early in transport 1 [K08504]
* USE1 (138731757): unconventional SNARE in the endoplasmic reticulum protein 1 [K08507]
* SNAP23 (138721250): synaptosomal-associated protein 23 [K08508]
* SNAP29 (138728198): synaptosomal-associated protein 29 [K08509]
* VAMP1 (138725493): vesicle-associated membrane protein 1 [K08510]
* VAMP8 (138731545): vesicle-associated membrane protein 8 [K08512]
* VAMP4 (138723428): vesicle-associated membrane protein 4 [K08513]
* VAMP7 (138726285): vesicle-associated membrane protein 7 [K08515]
* YKT6 (138731638): synaptobrevin homolog YKT6 [K08516]
* SEC22B (138723437): vesicle transport protein SEC22 [K08517]
* 138724796: vesicle-associated membrane protein 2 [K13504]

This pathway is SNARE interactions in vesicular transport - Phaenicophaeus curvirostris (chestnut-breasted malkoha).
KEGG pathway pcur04130
Class: Genetic Information Processing > Folding, sorting and degradation
